# RNA processing > organelle machinery > RNA modification > C-to-U RNA editing > RNA editing factor (ORRM)

Organism: Musa acuminata
Source: MapMan bin assignment (PLAZA 5.0)

Genes assigned to this bin (10):
Ma07_g02800, Ma04_g16180, Ma11_g17120, Ma02_g01080, Ma05_g28790, Ma08_g07200, Ma04_g07290, Ma03_g31580, Ma09_g06830, Ma04_g03360

Identifier: 16.11.3.3.2
Parent bin: RNA processing > organelle machinery > RNA modification > C-to-U RNA editing
